Pathway: Protein export - Moraxella cuniculi
KEGG pathway mcun03060
Organism: Moraxella cuniculi (Prokaryotes > Bacteria > other Gammaproteobacteria > Moraxella)
The steps and any description are KEGG's general ones. This genome's genes are matched to them by orthology.
Class: Genetic Information Processing > Folding, sorting and degradation

Genes
secY (NCTC10297_00155): preprotein translocase subunit SecY [K03076]
secG_2 (NCTC10297_00813): Preprotein translocase subunit secE [K03073]
secG_1 (NCTC10297_00641): Preprotein translocase band 1 subunit [K03075]
secD (NCTC10297_01570): preprotein translocase subunit SecD [K03072]
secF (NCTC10297_01571): preprotein translocase subunit SecF [K03074]
yajC (NCTC10297_01569): preprotein translocase subunit YajC [K03210]
yidC (NCTC10297_00508): Oxa1Ec [K03217]
secA (NCTC10297_00774): preprotein translocase subunit SecA [K03070; EC 7.4.2.8]
secB (NCTC10297_01821): Protein-export protein secB [K03071]
ffh (NCTC10297_01032): p48 [K03106; EC 3.6.5.4]
ftsY (NCTC10297_01460): Cell division protein FtsY [K03110]
tatA (NCTC10297_00605): Sec-independent protein translocase protein TatA [K03116]
tatB (NCTC10297_00604): Sec-independent protein translocase protein TatB [K03117]
tatC (NCTC10297_00603): Sec-independent protein translocase protein TatC [K03118]
lepB (NCTC10297_00760): Signal peptidase I [K03100; EC 3.4.21.89]
lspA (NCTC10297_01877): Lipoprotein signal peptidase [K03101; EC 3.4.23.36]
